Organism: Tripterygium wilfordii
Source: MapMan bin assignment (PLAZA 5.0)

Genes assigned to this bin (2):
- TWI15G0826
- TWI81G1026

MapMan bin: Protein modification > acetylation > N-terminal acetylase (NatD)
Identifier: 18.2.4
Parent bin: Protein modification > acetylation
